MapMan bin: External stimuli response > salinity > gibberellin-abscisic acid signalling pathways crosstalk > ubiquitin protein ligase (XERICO)
Species: Avicennia marina
Database: MapMan bin assignment (PLAZA 5.0)
Identifier: 26.6.2.2
Parent bin: External stimuli response > salinity > gibberellin-abscisic acid signalling pathways crosstalk

Genes assigned to this bin (3):
- MSTRG.6619
- MSTRG.12259
- MSTRG.14907
